Organism: Streptomyces chartreusis NRRL 3882. Proteins placed by automatic annotation (unreviewed entries).

Other members. Genes: abnA (SCNRRL3882_5543, A0A2N9BFH1)

Pathway: L-arabinan degradation (glycan metabolism) in Streptomyces chartreusis NRRL 3882.
